TRNA-queuosine biosynthesis in Companilactobacillus pabuli

Class: tRNA modification. Proteins placed by automatic annotation (unreviewed entries).

Member: tRNA-guanosine(34) preQ1 transglycosylase (EC 2.4.2.29). Genes: tgt (G6534_07575, A0A7L7KXF6)
  7-aminomethyl-7-carbaguanine + guanosine(34) in tRNA = 7-aminomethyl-7-carbaguanosine(34) in tRNA + guanine [RHEA:24104]
Member: S-adenosylmethionine:tRNA ribosyltransferase-isomerase (EC 2.4.99.17). Genes: queA (G6534_07580, A0A7L7L086)
  7-aminomethyl-7-carbaguanosine(34) in tRNA + S-adenosyl-L-methionine = epoxyqueuosine(34) in tRNA + adenine + L-methionine + 2 H(+) [RHEA:32155]
